A KEGG organism pathway
Organism: Burkholderia pseudomallei 1710b (Prokaryotes > Bacteria > Betaproteobacteria > Burkholderia)
Projected from a reference pathway through KEGG orthologs, so not all of it need apply to this organism.

## Genes
nth (BURPS1710b_1336): endonuclease III [K10773; EC 3.2.2.-, 4.2.99.18]
BURPS1710b_3580: uracil-DNA glycosylase [K03648; EC 3.2.2.27]
mutY (BURPS1710b_0759): A/G-specific adenine glycosylase [K03575; EC 3.2.2.31]
mutM (BURPS1710b_0758): formamidopyrimidine-DNA glycosylase [K10563; EC 3.2.2.23, 4.2.99.18]
alkA (BURPS1710b_0323): DNA-3-methyladenine glycosylase II [K01247; EC 3.2.2.21]
BURPS1710b_2680: base excision DNA repair protein, HhH-GPD family [K01247; EC 3.2.2.21]
tag (BURPS1710b_0088): DNA-3-methyladenine glycosylase I [K01246; EC 3.2.2.20]
BURPS1710b_2607: phage SPO1 DNA polymerase domain protein [K21929; EC 3.2.2.27]
BURPS1710b_A1364: putative DNA glycosylase [K21929; EC 3.2.2.27]
xth (BURPS1710b_0371): exodeoxyribonuclease III [K01142; EC 3.1.11.2]
xth-2 (BURPS1710b_2765): exodeoxyribonuclease III [K01142; EC 3.1.11.2]
polA (BURPS1710b_A0851): DNA polymerase I [K02335; EC 2.7.7.7]
recJ (BURPS1710b_2721): single-stranded-DNA-specific exonuclease RecJ [K07462; EC 3.1.-.-]
ligA (BURPS1710b_2588): DNA ligase, NAD-dependent [K01972; EC 6.5.1.2]

Name of this pathway: Base excision repair - Burkholderia pseudomallei 1710b
KEGG pathway bpm03410
Class: Genetic Information Processing > Replication and repair
